A KEGG organism pathway
Organism: Pectobacterium aquaticum (Prokaryotes > Bacteria > Enterobacteria > Pectobacterium)
Projected from a reference pathway through KEGG orthologs, so not all of it need apply to this organism.

## Reactions
* sn-Glycerol 3-phosphate => 1-Acyl-sn-glycerol 3-phosphate. sn-Glycerol 3-phosphate + Acyl-CoA <=> 1-Acyl-sn-glycerol 3-phosphate + CoA (R00851, EC 2.3.1.15). Catalysed by glycerol-3-phosphate O-acyltransferase: plsB (DMB82_0002965).
* 1-Acyl-sn-glycerol 3-phosphate => Phosphatidate. Phosphatidate + CoA <=> 1-Acyl-sn-glycerol 3-phosphate + Acyl-CoA (R02241, EC 2.3.1.51). Catalysed by 1-acyl-sn-glycerol-3-phosphate acyltransferase: DMB82_0001620.
* Glycerol => sn-Glycerol 3-phosphate. ATP + Glycerol <=> ADP + sn-Glycerol 3-phosphate (R00847, EC 2.7.1.30). Catalysed by glycerol kinase: glpK (DMB82_0000730).
* Acyl phosphate + sn-Glycerol 3-phosphate => 1-Acyl-sn-glycerol 3-phosphate. Acyl phosphate + sn-Glycerol 3-phosphate <=> 1-Acyl-sn-glycerol 3-phosphate + Orthophosphate (R12241, EC 2.3.1.275). Catalysed by acyl phosphate:glycerol-3-phosphate acyltransferase: plsY (DMB82_0004385).
* 1,2-Diacyl-sn-glycerol => Phosphatidate. ATP + 1,2-Diacyl-sn-glycerol <=> ADP + Phosphatidate (R02240, EC 2.7.1.107). Catalysed by diacylglycerol kinase (ATP): DMB82_0002970.
* Digalactosyl-diacylglycerol => 1,2-Diacyl-3-beta-D-galactosyl-sn-glycerol. Digalactosyl-diacylglycerol + H2O <=> 1,2-Diacyl-3-beta-D-galactosyl-sn-glycerol + D-Galactose (R04470, EC 3.2.1.22). Catalysed by alpha-galactosidase: DMB82_0003845.
* D-Glycerate => 2-Phospho-D-glycerate. D-Glycerate + ATP <=> 2-Phospho-D-glycerate + ADP (R08572, EC 2.7.1.165). Catalysed by glycerate 2-kinase: DMB82_0004475.
* Glycerol <=> D-Glyceraldehyde. Glycerol + NADP+ <=> D-Glyceraldehyde + NADPH + H+ (R01041, EC 1.1.1.2). Catalysed by alcohol dehydrogenase (NADP+): DMB82_0017905.
* Acyl-[acyl-carrier protein] => Acyl phosphate. Acyl-[acyl-carrier protein] + Orthophosphate <=> Acyl phosphate + Acyl-carrier protein (R12240, EC 2.3.1.274). Catalysed by phosphate acyltransferase: plsX (DMB82_0012105).

The pathway described above: Glycerolipid metabolism - Pectobacterium aquaticum
KEGG pathway paqu00561
Class: Metabolism > Lipid metabolism
